One subsystem of Corynebacterium-Pseudopelargi (paromita98/RECONSTRUCTION-OF-GENOME-SCALE-METABOLIC-MODEL), a genome-scale metabolic model of Corynebacterium pseudopelargi: 3 reactions and 2 genes.

- ATP + Formate + Tetrahydrofolate -> Phosphate + ADP + 10-Formyltetrahydrofolate in the cytosol. Formate:tetrahydrofolate ligase (ADP-forming) (EC 6.3.4.3), encoded by NZ_CP033898_1_1203565_1205211.
- H2O + 5-10-Methenyltetrahydrofolate <-> H+ + 10-Formyltetrahydrofolate in the cytosol. 5,10-Methenyltetrahydrofolate 5-hydrolase(decyclizing) (EC 3.5.4.9), encoded by NZ_CP033898_1_1885597_1884755.
- NADP + 5-10-Methylenetetrahydrofolate <-> NADPH + 5-10-Methenyltetrahydrofolate in the cytosol. 5,10-methylenetetrahydrofolate:NADP+ oxidoreductase (EC 1.5.1.5), encoded by NZ_CP033898_1_1885597_1884755.

Subsystem: formate assimilation into 5,10-methylenetetrahydrofolate